Cell Envelope Biosynthesis in Pilibacter termitis ATCC BAA 1030
Subsystem of EMBL GEMs Pilibacter termitis ATCC BAA 1030, a genome-scale metabolic model of Pilibacter termitis ATCC BAA 1030. It holds 98 reactions and 34 genes.
The model file names no subsystems; reactions are grouped by the subsystem or pathway that their identifiers have in BiGG, VMH, KEGG or MetaCyc, so a group may be only a fragment of its pathway.

reaction | equation | compartment | EC | gene rule | PMID
3OAR40: 3-oxoacyl-[acyl-carrier-protein] reductase (n-C4:0) | Acetoacetyl-ACP + H+ + Nicotinamide adenine dinucleotide phosphate - reduced <=> (3R)-3-Hydroxyacyl-[acyl-carrier protein] + Nicotinamide adenine dinucleotide phosphate | cytosol | 1.1.1.100 | WP_078806410.1 or WP_078806850.1 | -
3HAD40: 3-hydroxyacyl-[acyl-carrier-protein] dehydratase (n-C4:0) | (3R)-3-Hydroxyacyl-[acyl-carrier protein] => But-2-enoyl-[acyl-carrier protein] + H2O | cytosol | 4.2.1.58 | WP_078806413.1 | -
EAR40x: Enoyl-[acyl-carrier-protein] reductase (NADH) (n-C4:0) | But-2-enoyl-[acyl-carrier protein] + H+ + Nicotinamide adenine dinucleotide - reduced => Butyryl-ACP (n-C4:0ACP) + Nicotinamide adenine dinucleotide | cytosol | 2.3.1.- | WP_078806408.1 | -
3OAS60: 3-oxoacyl-[acyl-carrier-protein] synthase (n-C6:0) | Butyryl-ACP (n-C4:0ACP) + H+ + Malonyl-[acyl-carrier protein] => 3-Oxohexanoyl-[acyl-carrier protein] + Acyl carrier protein + CO2 | cytosol | 2.3.1.86 | WP_078806404.1 or WP_078806411.1 | -
3OAR60: 3-oxoacyl-[acyl-carrier-protein] reductase (n-C6:0) | 3-Oxohexanoyl-[acyl-carrier protein] + H+ + Nicotinamide adenine dinucleotide phosphate - reduced <=> (R)-3-Hydroxyhexanoyl-[acyl-carrier protein] + Nicotinamide adenine dinucleotide phosphate | cytosol | 2.3.1.86 | WP_078806410.1 or WP_078806850.1 | -
3HAD60: 3-hydroxyacyl-[acyl-carrier-protein] dehydratase (n-C6:0) | (R)-3-Hydroxyhexanoyl-[acyl-carrier protein] => H2O + Trans-Hex-2-enoyl-[acyl-carrier protein] | cytosol | 4.2.1.59 | WP_078806413.1 | -
EAR60x: Enoyl-[acyl-carrier-protein] reductase (NADH) (n-C6:0) | H+ + Nicotinamide adenine dinucleotide - reduced + Trans-Hex-2-enoyl-[acyl-carrier protein] => Hexanoyl-ACP (n-C6:0ACP) + Nicotinamide adenine dinucleotide | cytosol | 2.3.1.- | WP_078806408.1 | -
3OAS80: 3-oxoacyl-[acyl-carrier-protein] synthase (n-C8:0) | H+ + Hexanoyl-ACP (n-C6:0ACP) + Malonyl-[acyl-carrier protein] => 3-Oxooctanoyl-[acyl-carrier protein] + Acyl carrier protein + CO2 | cytosol | 2.3.1.86 | WP_078806404.1 or WP_078806411.1 | -
3OAR80: 3-oxoacyl-[acyl-carrier-protein] reductase (n-C8:0) | 3-Oxooctanoyl-[acyl-carrier protein] + H+ + Nicotinamide adenine dinucleotide phosphate - reduced <=> (R)-3-Hydroxyoctanoyl-[acyl-carrier protein] + Nicotinamide adenine dinucleotide phosphate | cytosol | 2.3.1.86 | WP_078806410.1 or WP_078806850.1 | -
3HAD80: 3-hydroxyacyl-[acyl-carrier-protein] dehydratase (n-C8:0) | (R)-3-Hydroxyoctanoyl-[acyl-carrier protein] => H2O + Trans-Oct-2-enoyl-[acyl-carrier protein] | cytosol | 4.2.1.59 | WP_078806413.1 | -
EAR80x: Enoyl-[acyl-carrier-protein] reductase (NADH) (n-C8:0) | H+ + Nicotinamide adenine dinucleotide - reduced + Trans-Oct-2-enoyl-[acyl-carrier protein] => Nicotinamide adenine dinucleotide + Octanoyl-ACP (n-C8:0ACP) | cytosol | 2.3.1.- | WP_078806408.1 | -
3OAS100: 3-oxoacyl-[acyl-carrier-protein] synthase (n-C10:0) | H+ + Malonyl-[acyl-carrier protein] + Octanoyl-ACP (n-C8:0ACP) => 3-Oxodecanoyl-[acyl-carrier protein] + Acyl carrier protein + CO2 | cytosol | 2.3.1.86 | WP_078806404.1 or WP_078806411.1 | -
3OAR100: 3-oxoacyl-[acyl-carrier-protein] reductase (n-C10:0) | 3-Oxodecanoyl-[acyl-carrier protein] + H+ + Nicotinamide adenine dinucleotide phosphate - reduced <=> (R)-3-Hydroxydecanoyl-[acyl-carrier protein] + Nicotinamide adenine dinucleotide phosphate | cytosol | 2.3.1.86 | WP_078806410.1 or WP_078806850.1 | -
3HAD100: 3-hydroxyacyl-[acyl-carrier-protein] dehydratase (n-C10:0) | (R)-3-Hydroxydecanoyl-[acyl-carrier protein] => H2O + Trans-Dec-2-enoyl-[acyl-carrier protein] | cytosol | 4.2.1.59 | WP_078806413.1 | -
EAR100x: Enoyl-[acyl-carrier-protein] reductase (NADH) (n-C10:0) | H+ + Nicotinamide adenine dinucleotide - reduced + Trans-Dec-2-enoyl-[acyl-carrier protein] => Decanoyl-ACP (n-C10:0ACP) + Nicotinamide adenine dinucleotide | cytosol | 2.3.1.- | WP_078806408.1 | -
3OAS120: 3-oxoacyl-[acyl-carrier-protein] synthase (n-C12:0) | Decanoyl-ACP (n-C10:0ACP) + H+ + Malonyl-[acyl-carrier protein] => 3-Oxododecanoyl-[acyl-carrier protein] + Acyl carrier protein + CO2 | cytosol | 2.3.1.86 | WP_078806404.1 or WP_078806411.1 | -
3OAR120: 3-oxoacyl-[acyl-carrier-protein] reductase (n-C12:0) | 3-Oxododecanoyl-[acyl-carrier protein] + H+ + Nicotinamide adenine dinucleotide phosphate - reduced <=> (R)-3-Hydroxydodecanoyl-[acyl-carrier protein] + Nicotinamide adenine dinucleotide phosphate | cytosol | 2.3.1.86 | WP_078806410.1 or WP_078806850.1 | -
3HAD120: 3-hydroxyacyl-[acyl-carrier-protein] dehydratase (n-C12:0) | (R)-3-Hydroxydodecanoyl-[acyl-carrier protein] => H2O + Trans-Dodec-2-enoyl-[acyl-carrier protein] | cytosol | 4.2.1.59 | WP_078806413.1 | -
EAR120x: Enoyl-[acyl-carrier-protein] reductase (NADH) (n-C12:0) | H+ + Nicotinamide adenine dinucleotide - reduced + Trans-Dodec-2-enoyl-[acyl-carrier protein] => Dodecanoyl-ACP (n-C12:0ACP) + Nicotinamide adenine dinucleotide | cytosol | 2.3.1.- | WP_078806408.1 | -
3OAS140: 3-oxoacyl-[acyl-carrier-protein] synthase (n-C14:0) | Dodecanoyl-ACP (n-C12:0ACP) + H+ + Malonyl-[acyl-carrier protein] => 3-Oxotetradecanoyl-[acyl-carrier protein] + Acyl carrier protein + CO2 | cytosol | 2.3.1.86 | WP_078806404.1 or WP_078806411.1 | -
3OAR140: 3-oxoacyl-[acyl-carrier-protein] reductase (n-C14:0) | 3-Oxotetradecanoyl-[acyl-carrier protein] + H+ + Nicotinamide adenine dinucleotide phosphate - reduced <=> (R)-3-Hydroxytetradecanoyl-[acyl-carrier protein] + Nicotinamide adenine dinucleotide phosphate | cytosol | 2.3.1.86 | WP_078806410.1 or WP_078806850.1 | -
3HAD140: 3-hydroxyacyl-[acyl-carrier-protein] dehydratase (n-C14:0) | (R)-3-Hydroxytetradecanoyl-[acyl-carrier protein] => H2O + Trans-Tetradec-2-enoyl-[acyl-carrier protein] | cytosol | 4.2.1.59 | WP_078806413.1 | -
EAR140x: Enoyl-[acyl-carrier-protein] reductase (NADH) (n-C14:0) | H+ + Nicotinamide adenine dinucleotide - reduced + Trans-Tetradec-2-enoyl-[acyl-carrier protein] => Myristoyl-ACP (n-C14:0ACP) + Nicotinamide adenine dinucleotide | cytosol | 2.3.1.- | WP_078806408.1 | -
3OAS160: 3-oxoacyl-[acyl-carrier-protein] synthase (n-C16:0) | H+ + Malonyl-[acyl-carrier protein] + Myristoyl-ACP (n-C14:0ACP) => 3-Oxohexadecanoyl-[acyl-carrier protein] + Acyl carrier protein + CO2 | cytosol | 2.3.1.86 | WP_078806404.1 or WP_078806411.1 | -
3OAR160: 3-oxoacyl-[acyl-carrier-protein] reductase (n-C16:0) | 3-Oxohexadecanoyl-[acyl-carrier protein] + H+ + Nicotinamide adenine dinucleotide phosphate - reduced <=> R-3-hydroxypalmitoyl-[acyl-carrier protein] + Nicotinamide adenine dinucleotide phosphate | cytosol | 2.3.1.86 | WP_078806410.1 or WP_078806850.1 | -
3HAD160: 3-hydroxyacyl-[acyl-carrier-protein] dehydratase (n-C16:0) | R-3-hydroxypalmitoyl-[acyl-carrier protein] => H2O + Trans-Hexadec-2-enoyl-[acyl-carrier protein] | cytosol | 4.2.1.59 | WP_078806413.1 | -
EAR160x: Enoyl-[acyl-carrier-protein] reductase (NADH) (n-C16:0) | H+ + Nicotinamide adenine dinucleotide - reduced + Trans-Hexadec-2-enoyl-[acyl-carrier protein] => Nicotinamide adenine dinucleotide + Palmitoyl-ACP (n-C16:0ACP) | cytosol | 1.3.1.9 | WP_078806408.1 | -
3OAS180: 3-oxoacyl-[acyl-carrier-protein] synthase (n-C18:0) | H+ + Malonyl-[acyl-carrier protein] + Palmitoyl-ACP (n-C16:0ACP) => 3-Oxooctadecanoyl-[acyl-carrier protein] + Acyl carrier protein + CO2 | cytosol | 2.3.1.41 | WP_078806404.1 or WP_078806411.1 | -
3OAR180: 3-oxoacyl-[acyl-carrier-protein] reductase (n-C18:0) | 3-Oxooctadecanoyl-[acyl-carrier protein] + H+ + Nicotinamide adenine dinucleotide phosphate - reduced <=> (R)-3-Hydroxyoctadecanoyl-[acyl-carrier protein] + Nicotinamide adenine dinucleotide phosphate | cytosol | 1.1.1.100 | WP_078806410.1 or WP_078806850.1 | -
3HAD180: 3-hydroxyacyl-[acyl-carrier-protein] dehydratase (n-C18:0) | (R)-3-Hydroxyoctadecanoyl-[acyl-carrier protein] => H2O + Trans-octadec-2-enoyl-[acyl-carrier protein] | cytosol | 4.2.1.61 | WP_078806413.1 | -
EAR180x: Enoyl-[acyl-carrier-protein] reductase (NADH) (n-C18:0) | H+ + Nicotinamide adenine dinucleotide - reduced + Trans-octadec-2-enoyl-[acyl-carrier protein] => Nicotinamide adenine dinucleotide + Octadecanoyl-ACP (n-C18:0ACP) | cytosol | 1.3.1.9 | WP_078806408.1 | -
AACPS1: Acyl-[acyl-carrier-protein] synthetase (n-C14:0) | Acyl carrier protein + ATP + Tetradecanoate (n-C14:0) => AMP + Myristoyl-ACP (n-C14:0ACP) + Diphosphate | cytosol | 6.2.1.20 | - | -
AACPS2: Acyl-[acyl-carrier-protein] synthetase  (n-C14:1) | Acyl carrier protein + ATP + Tetradecenoate (n-C14:1) => AMP + Diphosphate + Cis-tetradec-7-enoyl-[acyl-carrier protein] (n-C14:1) | cytosol | 6.2.1.20 | - | -
3OAS161: 3-oxoacyl-[acyl-carrier-protein] synthase (n-C16:1) | H+ + Malonyl-[acyl-carrier protein] + Cis-tetradec-7-enoyl-[acyl-carrier protein] (n-C14:1) => 3-oxo-cis-palm-9-eoyl-[acyl-carrier protein] + Acyl carrier protein + CO2 | cytosol | 2.3.1.41 | WP_078806404.1 or WP_078806411.1 | -
3OAR161: 3-oxoacyl-[acyl-carrier-protein] reductase (n-C16:1) | 3-oxo-cis-palm-9-eoyl-[acyl-carrier protein] + H+ + Nicotinamide adenine dinucleotide phosphate - reduced => (R)-3-hydroxy-cis-palm-9-eoyl-[acyl-carrier protein] + Nicotinamide adenine dinucleotide phosphate | cytosol | 1.1.1.100 | WP_078806410.1 or WP_078806850.1 | -
3HAD161: 3-hydroxyacyl-[acyl-carrier-protein] dehydratase (n-C16:1) | (R)-3-hydroxy-cis-palm-9-eoyl-[acyl-carrier protein] => H2O + Trans-3-cis-9-palmitoleoyl-[acyl-carrier protein] | cytosol | 4.2.1.61 | WP_078806413.1 | -
EAR161x: Enoyl-[acyl-carrier-protein] reductase (NADH) (n-C16:1) | H+ + Nicotinamide adenine dinucleotide - reduced + Trans-3-cis-9-palmitoleoyl-[acyl-carrier protein] => Cis-hexadec-9-enoyl-[acyl-carrier protein] (n-C16:1) + Nicotinamide adenine dinucleotide | cytosol | 1.3.1.9 | WP_078806408.1 | -
3OAS181: 3-oxoacyl-[acyl-carrier-protein] synthase (n-C18:1) | H+ + Cis-hexadec-9-enoyl-[acyl-carrier protein] (n-C16:1) + Malonyl-[acyl-carrier protein] => 3-oxo-cis-vacc-11-enoyl-[acyl-carrier protein] + Acyl carrier protein + CO2 | cytosol | 2.3.1.179 | WP_078806404.1 or WP_078806411.1 | -
3OAR181: 3-oxoacyl-[acyl-carrier-protein] reductase (n-C18:1) | 3-oxo-cis-vacc-11-enoyl-[acyl-carrier protein] + H+ + Nicotinamide adenine dinucleotide phosphate - reduced => (R)-3-hydroxy-cis-vacc-11-enoyl-[acyl-carrier protein] + Nicotinamide adenine dinucleotide phosphate | cytosol | 1.1.1.100 | WP_078806410.1 or WP_078806850.1 | -
3HAD181: 3-hydroxyacyl-[acyl-carrier-protein] dehydratase (n-C18:1) | (R)-3-hydroxy-cis-vacc-11-enoyl-[acyl-carrier protein] => H2O + Trans-3-cis-11-vacceoyl-[acyl-carrier protein] | cytosol | 4.2.1.61 | WP_078806413.1 | -
EAR181x: Enoyl-[acyl-carrier-protein] reductase (NADH) (n-C18:1) | H+ + Nicotinamide adenine dinucleotide - reduced + Trans-3-cis-11-vacceoyl-[acyl-carrier protein] => Nicotinamide adenine dinucleotide + Cis-octadec-11-enoyl-[acyl-carrier protein] (n-C18:1) | cytosol | 1.3.1.9 | WP_078806408.1 | -
AACPS3: Acyl-[acyl-carrier-protein] synthetase  (n-C16:0) | Acyl carrier protein + ATP + Hexadecanoate (n-C16:0) => AMP + Palmitoyl-ACP (n-C16:0ACP) + Diphosphate | cytosol | 6.2.1.20 | - | -
AACPS4: Acyl-[acyl-carrier-protein] synthetase  (n-C16:1) | Acyl carrier protein + ATP + Hexadecenoate (n-C16:1) => AMP + Cis-hexadec-9-enoyl-[acyl-carrier protein] (n-C16:1) + Diphosphate | cytosol | - | - | -
AACPS5: Acyl-[acyl-carrier-protein] synthetase  (n-C18:1) | Acyl carrier protein + ATP + Octadecenoate (n-C18:1) => AMP + Cis-octadec-11-enoyl-[acyl-carrier protein] (n-C18:1) + Diphosphate | cytosol | - | - | -
AACPS6: Acyl-[acyl-carrier-protein] synthetase  (n-C18:0) | Acyl carrier protein + ATP + Octadecanoate (n-C18:0) => AMP + Octadecanoyl-ACP (n-C18:0ACP) + Diphosphate | cytosol | 6.2.1.20 | - | -
AACPS7: Acyl-[acyl-carrier-protein] synthetase  (n-C12:0) | Acyl carrier protein + ATP + Dodecanoate (n-C12:0) => AMP + Dodecanoyl-ACP (n-C12:0ACP) + Diphosphate | cytosol | 6.2.1. | - | -
T2DECAI: Trans-2-decenoyl-ACP isomerase | Trans-Dec-2-enoyl-[acyl-carrier protein] <=> Cis-dec-3-enoyl-[acyl-carrier protein] (n-C10:1) | cytosol | - | - | -
3OAS121: 3-oxoacyl-[acyl-carrier-protein] synthase (n-C12:1) | Cis-dec-3-enoyl-[acyl-carrier protein] (n-C10:1) + H+ + Malonyl-[acyl-carrier protein] => 3-oxo-cis-dodec-5-enoyl-[acyl-carrier protein] + Acyl carrier protein + CO2 | cytosol | 2.3.1.41 | WP_078806404.1 or WP_078806411.1 | -
3OAR121: 3-oxoacyl-[acyl-carrier-protein] reductase (n-C12:1) | 3-oxo-cis-dodec-5-enoyl-[acyl-carrier protein] + H+ + Nicotinamide adenine dinucleotide phosphate - reduced => (R)-3-hydroxy-cis-dodec-5-enoyl-[acyl-carrier protein] + Nicotinamide adenine dinucleotide phosphate | cytosol | 1.1.1.100 | WP_078806410.1 or WP_078806850.1 | -
3HAD121: 3-hydroxyacyl-[acyl-carrier-protein] dehydratase (n-C12:1) | (R)-3-hydroxy-cis-dodec-5-enoyl-[acyl-carrier protein] => H2O + Trans-3-cis-5-dodecenoyl-[acyl-carrier protein] | cytosol | 4.2.1.61 | WP_078806413.1 | -
EAR121x: Enoyl-[acyl-carrier-protein] reductase (NADH) (n-C12:1) | H+ + Nicotinamide adenine dinucleotide - reduced + Trans-3-cis-5-dodecenoyl-[acyl-carrier protein] => Cis-dodec-5-enoyl-[acyl-carrier protein] (n-C12:1) + Nicotinamide adenine dinucleotide | cytosol | 1.3.1.9 | WP_078806408.1 | -
3OAS141: 3-oxoacyl-[acyl-carrier-protein] synthase (n-C14:1) | Cis-dodec-5-enoyl-[acyl-carrier protein] (n-C12:1) + H+ + Malonyl-[acyl-carrier protein] => 3-oxo-cis-myristol-7-eoyl-[acyl-carrier protein] + Acyl carrier protein + CO2 | cytosol | 2.3.1.41 | WP_078806404.1 or WP_078806411.1 | -
3OAR141: 3-oxoacyl-[acyl-carrier-protein] reductase (n-C14:1) | 3-oxo-cis-myristol-7-eoyl-[acyl-carrier protein] + H+ + Nicotinamide adenine dinucleotide phosphate - reduced => (R)-3-hydroxy-cis-myristol-7-eoyl-[acyl-carrier protein] + Nicotinamide adenine dinucleotide phosphate | cytosol | 1.1.1.100 | WP_078806410.1 or WP_078806850.1 | -
3HAD141: 3-hydroxyacyl-[acyl-carrier-protein] dehydratase (n-C14:1) | (R)-3-hydroxy-cis-myristol-7-eoyl-[acyl-carrier protein] => H2O + Trans-3-cis-7-myristoleoyl-[acyl-carrier protein] | cytosol | 4.2.1.61 | WP_078806413.1 | -
EAR141x: Enoyl-[acyl-carrier-protein] reductase (NADH) (n-C14:1) | H+ + Nicotinamide adenine dinucleotide - reduced + Trans-3-cis-7-myristoleoyl-[acyl-carrier protein] => Nicotinamide adenine dinucleotide + Cis-tetradec-7-enoyl-[acyl-carrier protein] (n-C14:1) | cytosol | 1.3.1.9 | WP_078806408.1 | -
FA80ACPHi: Fatty-acyl-ACP hydrolase | H2O + Octanoyl-ACP (n-C8:0ACP) => Acyl carrier protein + H+ + Octanoate (n-C8:0) | cytosol | 3.1.2.21 | - | -
ALAALAr: D-alanine-D-alanine ligase (reversible) | 2 D-Alanine + ATP <=> ADP + D-Alanyl-D-alanine + H+ + Phosphate | cytosol | 6.3.2.4 | WP_078807224.1 | -
UGMDDS: UDP-N-acetylmuramoyl-L-alanyl-D-glutamyl-meso-2,6-diaminopimeloyl-D-alanyl-D-alanine synthetase | D-Alanyl-D-alanine + ATP + UDP-N-acetylmuramoyl-L-alanyl-D-gamma-glutamyl-meso-2,6-diaminopimelate => ADP + H+ + Phosphate + UDP-N-acetylmuramoyl-L-alanyl-D-glutamyl-meso-2,6-diaminopimeloyl-D-alanyl-D-alanine | cytosol | 6.3.2.10 | WP_078808489.1 | -
PAPPT3: Phospho-N-acetylmuramoyl-pentapeptide-transferase (meso-2,6-diaminopimelate) | Undecaprenyl phosphate + UDP-N-acetylmuramoyl-L-alanyl-D-glutamyl-meso-2,6-diaminopimeloyl-D-alanyl-D-alanine => Undecaprenyl-diphospho-N-acetylmuramoyl-L-alanyl-D-glutamyl-meso-2,6-diaminopimeloyl-D-alanyl-D-alanine + UMP | cytosol | 2.7.8.13 | WP_078806195.1 | -
UAGPT3: UDP-N-acetylglucosamine-N-acetylmuramyl-(pentapeptide)pyrophosphoryl-undecaprenol N-acetylglucosamine transferase | UDP-N-acetyl-D-glucosamine + Undecaprenyl-diphospho-N-acetylmuramoyl-L-alanyl-D-glutamyl-meso-2,6-diaminopimeloyl-D-alanyl-D-alanine => H+ + Undecaprenyl-diphospho-N-acetylmuramoyl-(N-acetylglucosamine)-L-ala-D-glu-meso-2,6-diaminopimeloyl-D-ala-D-ala + UDP | cytosol | 2.4.1.227 | WP_078806870.1 | -
ETHAAL: Ethanolamine ammonia-lyase | Ethanolamine => Acetaldehyde + Ammonium | cytosol | 4.3.1.7 | WP_078806080.1 and WP_078806081.1 | -
FACOAL141t2pp: Fatty-acid-CoA ligase (tetradecenoate transport via vectoral Co-A coupling) | ATP [cytosol] + Coenzyme A [cytosol] + H+ [periplasm] + Tetradecenoate (n-C14:1) [periplasm] => AMP [cytosol] + H+ [cytosol] + Diphosphate [cytosol] + Tetradecenoyl-CoA (n-C14:1CoA) [cytosol] | several | - | - | -
FACOAE141: Fatty-acid-CoA thioesterase (tetradecenoate) | H2O + Tetradecenoyl-CoA (n-C14:1CoA) => Coenzyme A + H+ + Tetradecenoate (n-C14:1) | cytosol | - | - | -
G1PACT: Glucosamine-1-phosphate N-acetyltransferase | Acetyl-CoA + D-Glucosamine 1-phosphate => N-Acetyl-D-glucosamine 1-phosphate + Coenzyme A + H+ | cytosol | 2.3.1.157 | WP_078806754.1 | -
UAGDP: UDP-N-acetylglucosamine diphosphorylase | N-Acetyl-D-glucosamine 1-phosphate + H+ + UTP => Diphosphate + UDP-N-acetyl-D-glucosamine | cytosol | 2.7.7.23 | WP_078806754.1 | -
UAGCVT: UDP-N-acetylglucosamine 1-carboxyvinyltransferase | Phosphoenolpyruvate + UDP-N-acetyl-D-glucosamine => Phosphate + UDP-N-acetyl-3-O-(1-carboxyvinyl)-D-glucosamine | cytosol | 2.5.1.7 | WP_078806268.1 or WP_078808160.1 | -
UAPGR: UDP-N-acetylenolpyruvoylglucosamine reductase | H+ + Nicotinamide adenine dinucleotide phosphate - reduced + UDP-N-acetyl-3-O-(1-carboxyvinyl)-D-glucosamine => Nicotinamide adenine dinucleotide phosphate + UDP-N-acetylmuramate | cytosol | 1.3.1.98 | WP_078807132.1 | -
UAMAS: UDP-N-acetylmuramoyl-L-alanine synthetase | L-Alanine + ATP + UDP-N-acetylmuramate => ADP + H+ + Phosphate + UDP-N-acetylmuramoyl-L-alanine | cytosol | 6.3.2.8 | WP_078806043.1 | -
UAMAGS: UDP-N-acetylmuramoyl-L-alanyl-D-glutamate synthetase | ATP + D-Glutamate + UDP-N-acetylmuramoyl-L-alanine => ADP + H+ + Phosphate + UDP-N-acetylmuramoyl-L-alanyl-D-glutamate | cytosol | 6.3.2.9 | WP_078806923.1 | -
UAAGDS: UDP-N-acetylmuramoyl-L-alanyl-D-glutamyl-meso-2,6-diaminopimelate synthetase | Meso-2,6-Diaminoheptanedioate + ATP + UDP-N-acetylmuramoyl-L-alanyl-D-glutamate => ADP + H+ + Phosphate + UDP-N-acetylmuramoyl-L-alanyl-D-gamma-glutamyl-meso-2,6-diaminopimelate | cytosol | 6.3.2.13 | WP_078806833.1 or WP_078807934.1 | -
G1PCTYT: Alpha-D-glucose cytidylyltransferase | CTP + D-Glucose 1-phosphate + H+ <=> Diphosphate + CDP-glucose | cytosol | 2.7.7.33 | - | -
CDPGLC46DH: CDP glucose 4 6 dehydratase | CDP-glucose => H2O + CDP-4-dehydro-6-deoxy-D-glucose | cytosol | 4.2.1.45 | - | -
CDP4D6DGLCRx: CDP 4 dehydro 6 deoxyglucose reductase | H+ + Nicotinamide adenine dinucleotide - reduced + CDP-4-dehydro-6-deoxy-D-glucose => H2O + Nicotinamide adenine dinucleotide + CDP-4-dehydro-3-6-dideoxy-D-glucose | cytosol | - | - | -
CDPABEQS: CDP abequose synthase | H+ + Nicotinamide adenine dinucleotide - reduced + CDP-4-dehydro-3-6-dideoxy-D-glucose => Nicotinamide adenine dinucleotide + CDP-abequose | cytosol | - | - | -
G1PTT: Glucose-1-phosphate thymidylyltransferase | DTTP + D-Glucose 1-phosphate + H+ => DTDPglucose + Diphosphate | cytosol | 2.7.7.24 | WP_078807633.1 | -
TDPGDH: DTDPglucose 4,6-dehydratase | DTDPglucose => DTDP-4-dehydro-6-deoxy-D-glucose + H2O | cytosol | 4.2.1.46 | WP_078807577.1 or WP_078807631.1 | -
TDPDRE: DTDP-4-dehydrorhamnose 3,5-epimerase | DTDP-4-dehydro-6-deoxy-D-glucose => DTDP-4-dehydro-6-deoxy-L-mannose | cytosol | 5.1.3.13 | WP_078807632.1 | -
TDPDRR: DTDP-4-dehydrorhamnose reductase | DTDP-4-dehydro-6-deoxy-L-mannose + H+ + Nicotinamide adenine dinucleotide phosphate - reduced => DTDP-L-rhamnose + Nicotinamide adenine dinucleotide phosphate | cytosol | 1.1.1.133 | WP_078807630.1 | -
GALUi: UTP-glucose-1-phosphate uridylyltransferase (irreversible) | D-Glucose 1-phosphate + H+ + UTP => Diphosphate + UDPglucose | cytosol | 2.7.7.9 | WP_078808154.1 | -
UDPGD: UDPglucose 6-dehydrogenase | H2O + 2 Nicotinamide adenine dinucleotide + UDPglucose => 3 H+ + 2 Nicotinamide adenine dinucleotide - reduced + UDP-D-glucuronate | cytosol | 1.1.1.22 | WP_078807171.1 | -
GF6PTA: Glutamine-fructose-6-phosphate transaminase | D-Fructose 6-phosphate + L-Glutamine => D-Glucosamine 6-phosphate + L-Glutamate | cytosol | 2.6.1.16 | WP_078807733.1 | -
PGAMT: Phosphoglucosamine mutase | D-Glucosamine 1-phosphate <=> D-Glucosamine 6-phosphate | cytosol | 5.4.2.10 | WP_078807928.1 | -
GLUR: Glutamate racemase | D-Glutamate <=> L-Glutamate | cytosol | 5.1.1.3 | WP_078808187.1 | -
MAN1PT2: Mannose-1-phosphate guanylyltransferase (GDP) | GDP + H+ + D-Mannose 1-phosphate => GDP-D-mannose + Phosphate | cytosol | 2.7.7.22 | - | -
MDDCP5ex: Murein D,D-carboxypeptidase (murein5p3p) (periplasm) | H2O + Two linked disacharide pentapeptide and tripeptide murein units (uncrosslinked, middle of chain) => D-Alanine + Two linked disacharide tetrapeptide and tripeptide murein units (uncrosslinked, middle of chain) | extracellular space | 3.4.16.4 | WP_078808397.1 | -
MI1PP: Myo-inositol 1-phosphatase | H2O + 1D-myo-Inositol 1-phosphate => Myo-Inositol + Phosphate | cytosol | 3.1.3.25 | WP_078806991.1 | -
MPTGex: Murein polymerizing transglycosylase | 2 Undecaprenyl-diphospho-N-acetylmuramoyl-(N-acetylglucosamine)-L-ala-D-glu-meso-2,6-diaminopimeloyl-D-ala-D-ala => 2 H+ + Two linked disacharide pentapeptide murein units (uncrosslinked, middle of chain) + 2 Undecaprenyl diphosphate | extracellular space | - | WP_078806545.1 | -
MCTP1Aex: Murein crosslinking transpeptidase 1A:(A2pm->D-ala) (periplasm) | Two linked disacharide pentapeptide murein units (uncrosslinked, middle of chain) => D-Alanine + Two disacharide linked murein units, pentapeptide crosslinked tetrapeptide (A2pm->D-ala) (middle of chain) | extracellular space | - | WP_078806545.1 | -
MDDCP1ex: Murein D,D-carboxypeptidase (murein5px4p) (periplasm) | H2O + Two disacharide linked murein units, pentapeptide crosslinked tetrapeptide (A2pm->D-ala) (middle of chain) => D-Alanine + Two disacharide linked murein units, tetrapeptide corsslinked tetrapeptide (A2pm->D-ala) (middle of chain) | extracellular space | 3.4.16.4 | WP_078808397.1 | -
MCTP1Bex: Murein crosslinking transpeptidase 1B:(A2pm->A2pm) (periplasm) | Two linked disacharide pentapeptide murein units (uncrosslinked, middle of chain) => D-Alanyl-D-alanine + Two disacharide linked murein units, pentapeptide corsslinked tripeptide (A2pm->A2pm) (middle of chain) | extracellular space | - | WP_078806545.1 | -
MDDCP3ex: Murein D,D-carboxypeptidase (murein5p5p) (periplasm) | H2O + Two linked disacharide pentapeptide murein units (uncrosslinked, middle of chain) => D-Alanine + Two linked disacharide pentapeptide and tetrapeptide murein units (uncrosslinked, middle of chain) | extracellular space | 3.4.16.4 | WP_078808397.1 | -
MDDCP4ex: Murein D,D-carboxypeptidase (murein5p4p) (periplasm) | H2O + Two linked disacharide pentapeptide and tetrapeptide murein units (uncrosslinked, middle of chain) => D-Alanine + Two linked disacharide tetrapeptide murein units (uncrosslinked, middle of chain) | extracellular space | 3.4.16.4 | WP_078808397.1 | -
MPTG2ex: Murein polymerizing transglycosylase 2 (three linked units) | Two linked disacharide pentapeptide murein units (uncrosslinked, middle of chain) + Undecaprenyl-diphospho-N-acetylmuramoyl-(N-acetylglucosamine)-L-ala-D-glu-meso-2,6-diaminopimeloyl-D-ala-D-ala => H+ + Three linked disacharide pentapeptide murein units (uncrosslinked, middle of chain) + Undecaprenyl diphosphate | extracellular space | - | WP_078806545.1 | -
MCTP2Aex: Murein crosslinking transpeptidase 1A:(A2pm->D-ala) (periplasm) | Three linked disacharide pentapeptide murein units (uncrosslinked, middle of chain) => 2 D-Alanine + Three disacharide linked murein units (pentapeptide crosslinked tetrapeptide (A2pm->D-ala) tetrapeptide corsslinked tetrapeptide (A2pm->D-ala)) (middle of chain) | extracellular space | - | WP_078806545.1 | -
MDDCP2ex: Murein D,D-carboxypeptidase (murein5px4px4p) (periplasm) | H2O + Three disacharide linked murein units (pentapeptide crosslinked tetrapeptide (A2pm->D-ala) tetrapeptide corsslinked tetrapeptide (A2pm->D-ala)) (middle of chain) => D-Alanine + Three disacharide linked murein units (tetrapeptide crosslinked tetrapeptide (A2pm->D-ala) & tetrapeptide corsslinked tetrapeptide (A2pm->D-ala)) (middle of chain) | extracellular space | 3.4.16.4 | WP_078808397.1 | -
UDCPDPex: Undecaprenyl-diphosphatase (periplasm) | H2O + Undecaprenyl diphosphate => H+ + Phosphate + Undecaprenyl phosphate | extracellular space | - | WP_078806270.1 | -
OACT: O-antigen Acetyl-Transferase | Acetyl-CoA + Undecaprenyl diphosphate galactose-rhamnose-mannose-abequose => Coenzyme A + Undecaprenyl diphosphate galactose-rhamnose-mannose-abequose-acetyl | cytosol | - | - | -
UDCPDP: Undecaprenyl-diphosphatase | H2O + Undecaprenyl diphosphate => H+ + Phosphate + Undecaprenyl phosphate | cytosol | - | WP_078806270.1 | -

Genes: WP_078806413.1, WP_078806410.1, WP_078806850.1, WP_078806404.1, WP_078806411.1, WP_078807224.1, WP_078806408.1, WP_078806080.1, WP_078806081.1, WP_078806754.1, WP_078807633.1, WP_078808154.1, WP_078807733.1, WP_078808187.1, WP_078806545.1, WP_078808397.1, WP_078806991.1, WP_078806195.1, WP_078807928.1, WP_078807632.1, WP_078807630.1, WP_078807577.1, WP_078807631.1, WP_078806833.1, WP_078807934.1, WP_078806268.1, WP_078808160.1, WP_078806870.1, WP_078806923.1, WP_078806043.1, WP_078807132.1, WP_078806270.1, WP_078807171.1, WP_078808489.1